Glycine, serine and threonine metabolism - Solwaraspora sp. WMMA2056
KEGG pathway solw00260
Organism: Solwaraspora sp. WMMA2056
Genes are placed on KEGG's reference pathway by orthology. The organism may not use every step.
Only part of this genome's gene assignments is listed here.
Class: Metabolism > Amino acid metabolism

Serine is derived from 3-phospho-D-glycerate, an intermediate of glycolysis, and glycine is derived from serine. Threonine is an essential amino acid, which animals cannot synthesize. In bacteria and plants, threonine is derived from aspartate.

## Glycine cleavage system (module M00621, partly present)
Step 1: Glycine + Lipoylprotein => [Protein]-S8-aminomethyldihydrolipoyllysine + CO2. Reaction R03425.
Step 2: [Protein]-S8-aminomethyldihydrolipoyllysine + Tetrahydrofolate <=> Dihydrolipoylprotein + 5,10-Methylenetetrahydrofolate + Ammonia (R04125, EC 2.1.2.10). Catalysed by glycine cleavage system T protein (aminomethyltransferase): gcvT (O7608_15090).
Step 3: Dihydrolipoylprotein => Lipoylprotein. Dihydrolipoylprotein + NAD+ <=> Lipoylprotein + NADH + H+ (R03815, EC 1.8.1.4). Catalysed by dihydrolipoyl dehydrogenase: lpdA (O7608_15075).
Step 4: From the substrate of step 2: Glycine + Tetrahydrofolate => Ammonia + 5,10-Methylenetetrahydrofolate. Glycine + Tetrahydrofolate + NAD+ <=> 5,10-Methylenetetrahydrofolate + Ammonia + CO2 + NADH + H+ (R01221, EC 1.4.1.27). Catalysed by dihydrolipoyl dehydrogenase: lpdA; glycine cleavage system T protein (aminomethyltransferase): gcvT.
